Pentose phosphate pathway - Gossypium arboreum (tree cotton)
KEGG pathway gab00030
Organism: Gossypium arboreum (tree cotton) (Eukaryotes > Plants > Eudicots > Mallow family)
The steps and any description are KEGG's general ones. This genome's genes are matched to them by orthology.
Class: Metabolism > Carbohydrate metabolism

The pentose phosphate pathway is a process of glucose turnover that produces NADPH as reducing equivalents and pentoses as essential parts of nucleotides. There are two different phases in the pathway. One is irreversible oxidative phase in which glucose-6P is converted to ribulose-5P by oxidative decarboxylation, and NADPH is generated. The other is reversible non-oxidative phase in which phosphorylated sugars are interconverted to generate xylulose-5P, ribulose-5P, and ribose-5P. Phosphoribosyl pyrophosphate (PRPP) formed from ribose-5P is an activated compound used in the biosynthesis of histidine and purine/pyrimidine nucleotides. This pathway map also shows the Entner-Doudoroff pathway where 6-P-gluconate is dehydrated and then cleaved into pyruvate and glyceraldehyde-3P.

## Pentose phosphate pathway (Pentose phosphate cycle) (module M00004, complete in this genome)
1) beta-D-Glucose 6-phosphate => D-Glucono-1,5-lactone 6-phosphate. beta-D-Glucose 6-phosphate + NADP+ <=> D-Glucono-1,5-lactone 6-phosphate + NADPH + H+ (R02736, EC 1.1.1.363, 1.1.1.49). Catalysed by glucose-6-phosphate 1-dehydrogenase: 108473976, 108483725, 108470637, 108489820, 108457256, 108459252, 108454063. Alternatively: beta-D-Glucose 6-phosphate + NAD+ <=> D-Glucono-1,5-lactone 6-phosphate + NADH + H+ (R10907, EC 1.1.1.363). Catalysed by glucose-6-phosphate 1-dehydrogenase: 108473976, 108483725, 108470637, 108489820, 108457256, 108459252, 108454063.
2) D-Glucono-1,5-lactone 6-phosphate => 6-Phospho-D-gluconate. D-Glucono-1,5-lactone 6-phosphate + H2O <=> 6-Phospho-D-gluconate (R02035, EC 3.1.1.31). Catalysed by 6-phosphogluconolactonase: 108476180, 108485762, 108461203, 108457353.
3) 6-Phospho-D-gluconate => D-Ribulose 5-phosphate. 6-Phospho-D-gluconate + NADP+ <=> D-Ribulose 5-phosphate + CO2 + NADPH + H+ (R01528, EC 1.1.1.44). Catalysed by 6-phosphogluconate dehydrogenase: 108469761, 108454870, 108453269. Alternatively: 6-Phospho-D-gluconate + NAD+ <=> D-Ribulose 5-phosphate + CO2 + NADH + H+ (R10221, EC 1.1.1.343). Catalysed by 6-phosphogluconate dehydrogenase: 108469761, 108454870, 108453269.
4) D-Ribulose 5-phosphate <=> D-Xylulose 5-phosphate (R01529, EC 5.1.3.1). Catalysed by ribulose-phosphate 3-epimerase: 108479667, 108486705, 108468782.
5) From the product of step 3: D-Ribulose 5-phosphate <=> D-Ribose 5-phosphate. D-Ribose 5-phosphate <=> D-Ribulose 5-phosphate (R01056, EC 5.3.1.6). Catalysed by ribose 5-phosphate isomerase A: 108477146, 108473884, 108469986, 108474820, 108484044, 108463953.
6) D-Ribose 5-phosphate + D-Xylulose 5-phosphate <=> Sedoheptulose 7-phosphate + D-Glyceraldehyde 3-phosphate. Sedoheptulose 7-phosphate + D-Glyceraldehyde 3-phosphate <=> D-Ribose 5-phosphate + D-Xylulose 5-phosphate (R01641, EC 2.2.1.1). Catalysed by transketolase: 108450802, 108460516, 108460654.
7) Sedoheptulose 7-phosphate + D-Glyceraldehyde 3-phosphate <=> D-Erythrose 4-phosphate + D-Fructose 6-phosphate (R08575, EC 2.2.1.2). Catalysed by transaldolase: 108482913, 108454373, 108460687.
8) D-Erythrose 4-phosphate + D-Xylulose 5-phosphate <=> D-Fructose 6-phosphate + D-Glyceraldehyde 3-phosphate. D-Fructose 6-phosphate + D-Glyceraldehyde 3-phosphate <=> D-Erythrose 4-phosphate + D-Xylulose 5-phosphate (R01067, EC 2.2.1.1). Catalysed by transketolase: 108450802, 108460516, 108460654.
9) D-Fructose 6-phosphate <=> alpha-D-Glucose 6-phosphate. alpha-D-Glucose 6-phosphate <=> D-Fructose 6-phosphate (R13199, EC 5.3.1.9). Catalysed by glucose-6-phosphate isomerase: 108483068, 108489870, 108486643.
10) alpha-D-Glucose 6-phosphate <=> beta-D-Glucose 6-phosphate (R02739, EC 5.3.1.9). Catalysed by glucose-6-phosphate isomerase: 108483068, 108489870, 108486643.

## Further reactions
- D-Fructose 6-phosphate => D-Fructose 1,6-bisphosphate. ATP + D-Fructose 6-phosphate <=> ADP + D-Fructose 1,6-bisphosphate (R00756, EC 2.7.1.11). Catalysed by 6-phosphofructokinase 1: 108466449, 108485440, 108486422, 108486656, 108461379, 108462462, 108459956, 108453724.
- D-Fructose 1,6-bisphosphate <=> D-Glyceraldehyde 3-phosphate. D-Fructose 1,6-bisphosphate <=> Glycerone phosphate + D-Glyceraldehyde 3-phosphate (R01068, EC 4.1.2.13). Catalysed by fructose-bisphosphate aldolase, class I: 108479225, 108466722, 108461375, 108453781, 108460443, 108463075, 108464159, 108453493.
- D-Ribose 5-phosphate <=> 5-Phospho-alpha-D-ribose 1-diphosphate. ATP + D-Ribose 5-phosphate <=> AMP + 5-Phospho-alpha-D-ribose 1-diphosphate (R01049, EC 2.7.6.1). Catalysed by ribose-phosphate pyrophosphokinase: 108475060, 108477167, 108475144, 108467994, 108457647.
- D-Glyceraldehyde 3-phosphate => 3-Phospho-D-glycerate. D-Glyceraldehyde 3-phosphate + NADP+ + H2O <=> 3-Phospho-D-glycerate + NADPH + H+ (R01058, EC 1.2.1.9). Catalysed by glyceraldehyde-3-phosphate dehydrogenase (NADP+): 108474129, 108484645, 108471193.
- D-Fructose 6-phosphate <=> D-Fructose 1,6-bisphosphate. Diphosphate + D-Fructose 6-phosphate <=> Orthophosphate + D-Fructose 1,6-bisphosphate (R00764, EC 2.7.1.90). Catalysed by diphosphate-dependent phosphofructokinase: 108476125, 108486362, 108472945, 108457798.
- D-Fructose 1,6-bisphosphate => D-Fructose 6-phosphate. D-Fructose 1,6-bisphosphate + H2O <=> D-Fructose 6-phosphate + Orthophosphate (R00762, EC 3.1.3.11). Catalysed by fructose-1,6-bisphosphatase I: 108479315, 108471229, 108487126, 108459075, 108460779, 108461510.
- alpha-D-Glucose 6-phosphate <=> beta-D-Fructose 6-phosphate (R02740, EC 5.3.1.9). Catalysed by glucose-6-phosphate isomerase: 108483068, 108489870, 108486643.
- D-Gluconic acid => 6-Phospho-D-gluconate. ATP + D-Gluconic acid <=> ADP + 6-Phospho-D-gluconate (R01737, EC 2.7.1.12). Catalysed by gluconokinase: 108466008.
- D-Ribose <=> D-Ribose 5-phosphate. ATP + D-Ribose <=> ADP + D-Ribose 5-phosphate (R01051, EC 2.7.1.15). Catalysed by ribokinase: 108470181.
- alpha-D-Ribose 1-phosphate <=> D-Ribose 5-phosphate (R01057, EC 5.4.2.2). Catalysed by phosphoglucomutase: 108483399, 108467064, 108479839.
- Deoxyribose <=> 2-Deoxy-D-ribose 5-phosphate. 2-Deoxy-D-ribose 5-phosphate + ADP <=> Deoxyribose + ATP (R02750, EC 2.7.1.15). Catalysed by ribokinase: 108470181.

## Compounds on the reference map, across all species
Pyruvate; D-Glucose; D-Fructose 6-phosphate; D-Ribose 5-phosphate; D-Glyceraldehyde 3-phosphate; 5-Phospho-alpha-D-ribose 1-diphosphate; D-Ribose; 3-Phospho-D-glycerate; D-Glucono-1,5-lactone; D-Ribulose 5-phosphate; 2-Dehydro-3-deoxy-D-gluconate; beta-D-Glucose; D-Xylulose 5-phosphate; D-Gluconic acid; D-Glycerate; D-Erythrose 4-phosphate; 6-Phospho-D-gluconate; D-Fructose 1,6-bisphosphate; D-Glyceraldehyde; alpha-D-Ribose 1-phosphate; 2-Phospho-D-glycerate; alpha-D-Glucose 6-phosphate; 2-Deoxy-D-ribose 1-phosphate; 2-Deoxy-D-ribose 5-phosphate; D-Ribose 1,5-bisphosphate; beta-D-Glucose 6-phosphate; D-Ribulose 1,5-bisphosphate; 6-Phospho-2-dehydro-D-gluconate; D-Glucono-1,5-lactone 6-phosphate; Deoxyribose; Sedoheptulose; 2-Amino-2-deoxy-D-gluconate; 2-Dehydro-3-deoxy-6-phospho-D-gluconate; Sedoheptulose 7-phosphate; D-arabino-Hex-3-ulose 6-phosphate; 2-Keto-D-gluconic acid; D-Glucosaminate-6-phosphate

## Modules complete in this genome
- Pentose phosphate pathway (Pentose phosphate cycle) (M00004)
- PRPP biosynthesis, ribose-5P => PRPP (M00005)
- Pentose phosphate pathway, oxidative phase, glucose-6P => ribulose-5P (M00006)
- Pentose phosphate pathway, non-oxidative phase, fructose-6P => ribose-5P (M00007)

## Related pathways
- Glycolysis / Gluconeogenesis; Pentose and glucuronate interconversions; Galactose metabolism; Purine metabolism; Pyrimidine metabolism; Histidine metabolism; Glyoxylate and dicarboxylate metabolism; Vitamin B6 metabolism
